Lipopolysaccharide biosynthesis in Massilia arenae

Class: Bacterial outer membrane biogenesis. Proteins placed by automatic annotation (unreviewed entries).

Member: 3-deoxy-8-phosphooctulonate synthase (EC 2.5.1.55). Genes: kdsA (FVD38_22685, A0A5C7FMW1)
  D-arabinose 5-phosphate + phosphoenolpyruvate + H2O = 3-deoxy-alpha-D-manno-2-octulosonate-8-phosphate + phosphate [RHEA:14053]
